thiamine diphosphate biosynthesis IV (eukaryotes)

Organism: Glycine max
Source: SoyCyc table of 20230103 (computationally predicted pathway/genome database)

Reaction steps:
1. 4-methyl-5-(2-phosphooxyethyl)thiazole + 4-amino-2-methyl-5-(diphosphooxymethyl)pyrimidine + H+ => thiamine phosphate + diphosphate (EC 2.5.1.3; THI-P-SYN-RXN)
   enzyme: thiamine phosphate synthase, encoded by Glyma.12G169900, Glyma.08G188200, Glyma.15G161100, Glyma.07G221200
2. thiamine phosphate + H2O => thiamine + phosphate (EC 3.1.3.100; RXNQT-4191)
   enzyme: acid phosphatase, encoded by Glyma.08G029600
3. thiamine + ATP => H+ + thiamine diphosphate + AMP (EC 2.7.6.2; THIAMIN-PYROPHOSPHOKINASE-RXN)
   enzyme: thiamine pyrophosphokinase, encoded by Glyma.09G187600, Glyma.03G213500, Glyma.19G210300, Glyma.18G076000

Genes (9): Glyma.12G169900, Glyma.08G188200, Glyma.15G161100, Glyma.07G221200, Glyma.08G029600, Glyma.09G187600, Glyma.03G213500, Glyma.19G210300, Glyma.18G076000

Identifier: PWY-6908
Synonyms: thiamin diphosphate biosynthesis IV (eukaryotes); vitamin B1 biosynthesis IV (eukaryotes); thiamine diphosphate biosynthesis (plants)
Pathway class: Thiamine Diphosphate Biosynthesis
Part of: superpathway of thiamine diphosphate biosynthesis III (eukaryotes)
Linked pathways: 4-amino-2-methyl-5-(diphosphooxymethyl)pyrimidine -> 4-amino-2-methyl-5-diphosphomethylpyrimidine biosynthesis II; 4-methyl-5-(2-phosphooxyethyl)thiazole -> thiazole biosynthesis III (eukaryotes)
Evidence in the reference record: computational

Summary (from the reference record of this pathway):
General Background Thiamine diphosphate, also known as vitamin B1, is known to play a fundamental role in energy metabolism. It is an essential cofactor for a variety of enzymes such as transketolase, pyruvate dehydrogenase, pyruvate decarboxylase, and α-ketoglutarate dehydrogenase [PMID 15326535]. Its discovery followed from the original early research on the anti-beriberi factor found in rice bran. Beriberi, a neurological disease, was particularly prevalent in Asia, where the refining of rice resulted in the removal of the thiamine-containing husk. Thiamine is synthesized de novo by microorganisms, plants and some lower eukaryotes (e.g. Plasmodium), but not by higher eukaryotes, which must obtain it through their diet. About This Pathway Thiamine biosynthesis is composed of the separate formation of the pyrimidine and thiazole moieties, which are subsequently coupled to form thiamine phosphate (see thiamine diphosphate biosynthesis II (Bacillus)). This pathway describes the last part of the thiamine biosynthesis pathway in Staphylococcus aureus - the coupling of the two moieties of thiamine, the thiazole and the pyrimidine, forming thiamine phosphate, and its phosphorylation to the biologically active form, thiamine diphosphate. While most bacteria achieve this phosphorylation in a single step, catalyzed by thiamine monophosphate kinase (thiL) (see thiamine diphosphate biosynthesis II (Bacillus)), eukaryotes lack that enzyme and instead utilize a pathway where thiamine phosphate is first dephosphorylated to thiamine, which is then diphosphorylated to thiamine diphosphate (see superpathway of thiamine diphosphate biosynthesis III (eukaryotes)) [PMID 19888457]. The first step in this pathway is catalyzed in Arabidopsis by the TH1 gene product, a multifunctional, chloroplast-localized protein capable of catalyzing several sequential steps in thiamine (vitamin B1) biosynthesis [PMID 17174261, 16666289]. The next step, Thiamine phosphate phosphatase, has been detected in partially purified Arabidopsis extracts, and was associated with a low molecular weight (~10 kD) protein [PMID 16666289]. However, the exact identity of this enzyme is still not known. The last step in the pathway is catalyzed in Arabidopsis by two similar cytosolic proteins, TPK1 and TPK2 [PMID 17611796]. The subcellular compartmentalization of thiamine biosynthesis is a subject of on-going investigation. While the Arabidopsis proteins TH1, ThiC, and TH1, which catalyze the early parts of the pathway, all localize to the chloroplasts [PMID 18048325, 18332905, 17174261, 11575719], the downstream TPK1 and TPK2 enzymes are both cytosolic in Arabidopsis [PMID 17611796], suggesting that intermediates in the vitamin B1 biosynthesis pathway may need to be transported out of organelles for TPP synthesis to be completed.
